Propanoate metabolism in Lelliottia amnigena
Subsystem of Lelliottia_amnigena_S13_bc13_testmultiplegenomes (TheMEMOLab/SalmonMicrobialGenomeAtlas_SMGA), a genome-scale metabolic model of Lelliottia amnigena. It holds 6 reactions and 13 genes.

- Acetoacetate + ATP + CoA → Acetoacetyl-CoA + AMP + Diphosphate in the cytosol. Acetoacetyl Coenzyme A:Acetate Coa-Transferase (EC 6.2.1.16), encoded by Lelliottia_amnigena_S13_bc13__testmultiplegenomes.RAST.CDS.860 or Lelliottia_amnigena_S13_bc13__testmultiplegenomes.RAST.CDS.1751.
- H+ + NADPH + acryloyl-CoA(4-) ⇌ NADP+ + Propanoyl-CoA in the cytosol. Acylyl-CoA reductase, encoded by Lelliottia_amnigena_S13_bc13__testmultiplegenomes.RAST.CDS.4427.
- phosphate + Propanoyl-CoA → CoA + Propanoyl phosphate in the cytosol. Phosphate acetyltransferase (EC 2.3.1.222, 2.3.1.8), encoded by Lelliottia_amnigena_S13_bc13__testmultiplegenomes.RAST.CDS.247 or Lelliottia_amnigena_S13_bc13__testmultiplegenomes.RAST.CDS.248.
- ADP + Propanoyl phosphate ⇌ ATP + Propionate in the cytosol. Propionate kinase (EC 2.7.2.15), encoded by Lelliottia_amnigena_S13_bc13__testmultiplegenomes.RAST.CDS.4597.
- (Z)-but-2-ene-1,2,3-tricarboxylate + H2O ⇌ (2S,3R)-3-hydroxybutane-1,2,3-tricarboxylate in the cytosol. 2-Methylisocitrate Dehydratase (EC 4.2.1.99), encoded by Lelliottia_amnigena_S13_bc13__testmultiplegenomes.RAST.CDS.1085 or Lelliottia_amnigena_S13_bc13__testmultiplegenomes.RAST.CDS.3086.
- 2-Oxobutanoate + CoA → Formate + Propanoyl-CoA in the cytosol. 2-Oxobutanoate formate lyase (EC 2.3.1, 2.3.1.54), encoded by (Lelliottia_amnigena_S13_bc13__testmultiplegenomes.RAST.CDS.2412 or Lelliottia_amnigena_S13_bc13__testmultiplegenomes.RAST.CDS.2305 or Lelliottia_amnigena_S13_bc13__testmultiplegenomes.RAST.CDS.2306 or Lelliottia_amnigena_S13_bc13__testmultiplegenomes.RAST.CDS.4598 or Lelliottia_amnigena_S13_bc13__testmultiplegenomes.RAST.CDS.2413) or Lelliottia_amnigena_S13_bc13__testmultiplegenomes.RAST.CDS.4598.

Genes: Lelliottia_amnigena_S13_bc13__testmultiplegenomes.RAST.CDS.860, Lelliottia_amnigena_S13_bc13__testmultiplegenomes.RAST.CDS.1751, Lelliottia_amnigena_S13_bc13__testmultiplegenomes.RAST.CDS.4427, Lelliottia_amnigena_S13_bc13__testmultiplegenomes.RAST.CDS.1085, Lelliottia_amnigena_S13_bc13__testmultiplegenomes.RAST.CDS.3086, Lelliottia_amnigena_S13_bc13__testmultiplegenomes.RAST.CDS.2412, Lelliottia_amnigena_S13_bc13__testmultiplegenomes.RAST.CDS.2305, Lelliottia_amnigena_S13_bc13__testmultiplegenomes.RAST.CDS.2306, Lelliottia_amnigena_S13_bc13__testmultiplegenomes.RAST.CDS.4598, Lelliottia_amnigena_S13_bc13__testmultiplegenomes.RAST.CDS.2413, Lelliottia_amnigena_S13_bc13__testmultiplegenomes.RAST.CDS.4597, Lelliottia_amnigena_S13_bc13__testmultiplegenomes.RAST.CDS.247, Lelliottia_amnigena_S13_bc13__testmultiplegenomes.RAST.CDS.248